Pathway: Tryptophan metabolism - Marivivens sp. JLT3646
KEGG pathway don00380
Organism: Marivivens sp. JLT3646 (Prokaryotes > Bacteria > Alphaproteobacteria > Marivivens)
Projected from a reference pathway through KEGG orthologs, so not all of it need apply to this organism.
Class: Metabolism > Amino acid metabolism

Reactions
* 3-Hydroxy-L-kynurenine => 3-Hydroxyanthranilate. 3-Hydroxy-L-kynurenine + H2O <=> 3-Hydroxyanthranilate + L-Alanine (R02668, EC 3.7.1.3). Catalysed by kynureninase: BSK21_04450.
* 3-Hydroxyanthranilate => Cinnavalininate. 2 3-Hydroxyanthranilate + 4 Oxygen <=> Cinnavalininate + 2 Superoxide + 2 Hydrogen peroxide + 2 H+ (R02670, EC 1.11.1.21). Catalysed by catalase-peroxidase: BSK21_15195.
* Indole-3-acetaldehyde => Indole-3-acetate. Indole-3-acetaldehyde + NAD+ + H2O <=> Indole-3-acetate + NADH + H+ (R02678, EC 1.2.1.3). Catalysed by aldehyde dehydrogenase (NAD+): BSK21_00035, BSK21_11095.
* (Indol-3-yl)acetamide => Indole-3-acetate. (Indol-3-yl)acetamide + H2O <=> Indole-3-acetate + Ammonia (R03096, EC 3.5.1.4). Catalysed by amidase: BSK21_05920.
* L-Formylkynurenine => Formylanthranilate. L-Formylkynurenine + H2O <=> Formylanthranilate + L-Alanine (R03936, EC 3.7.1.3). Catalysed by kynureninase: BSK21_04450.
* L-Kynurenine => Anthranilate. L-Kynurenine + H2O <=> Anthranilate + L-Alanine (R00987, EC 3.7.1.3). Catalysed by kynureninase: BSK21_04450.
* 2-Oxoadipate => Glutaryl-CoA. 2-Oxoadipate + CoA + NAD+ <=> Glutaryl-CoA + CO2 + NADH + H+ (R01933, EC 1.2.1.-). Catalysed by dihydrolipoyl dehydrogenase: BSK21_05030, BSK21_11485; 2-oxoglutarate dehydrogenase E2 component (dihydrolipoamide succinyltransferase): BSK21_11475.
* Glutaryl-CoA => Crotonoyl-CoA. Glutaryl-CoA + Electron-transferring flavoprotein <=> Crotonoyl-CoA + Reduced electron-transferring flavoprotein + CO2 (R02488, EC 1.3.8.6). Catalysed by glutaryl-CoA dehydrogenase: BSK21_08990.
* Crotonoyl-CoA => (S)-3-Hydroxybutanoyl-CoA. (S)-3-Hydroxybutanoyl-CoA <=> Crotonoyl-CoA + H2O (R03026, EC 4.2.1.17). Catalysed by 3-hydroxyacyl-CoA dehydrogenase / enoyl-CoA hydratase / 3-hydroxybutyryl-CoA epimerase: BSK21_04060.
* (S)-3-Hydroxybutanoyl-CoA => Acetoacetyl-CoA. (S)-3-Hydroxybutanoyl-CoA + NAD+ <=> Acetoacetyl-CoA + NADH + H+ (R01975, EC 1.1.1.35). Catalysed by 3-hydroxyacyl-CoA dehydrogenase / enoyl-CoA hydratase / 3-hydroxybutyryl-CoA epimerase: BSK21_04060.
* Acetoacetyl-CoA => Acetyl-CoA. 2 Acetyl-CoA <=> CoA + Acetoacetyl-CoA (R00238, EC 2.3.1.9). Catalysed by acetyl-CoA C-acetyltransferase: BSK21_01795, BSK21_04065, BSK21_05865, BSK21_09265, BSK21_13160, BSK21_15095, BSK21_15340.
* 5-Hydroxyindoleacetaldehyde => 5-Hydroxyindoleacetate. 5-Hydroxyindoleacetaldehyde + NAD+ + H2O <=> 5-Hydroxyindoleacetate + H+ + NADH (R04903, EC 1.2.1.3). Catalysed by aldehyde dehydrogenase (NAD+): BSK21_00035, BSK21_11095.
